A KEGG organism pathway
Organism: Bombiscardovia nodaiensis (Prokaryotes > Bacteria > Actinomycetota > Bombiscardovia)
Projected from a reference pathway through KEGG orthologs, so not all of it need apply to this organism.
Only part of this genome's gene assignments is listed here.

Reactions
1-Hydroxymethylnaphthalene => 1-Naphthaldehyde. 1-Hydroxymethylnaphthalene + NAD+ <=> 1-Naphthaldehyde + NADH + H+ (R06917, EC 1.1.1.1). Catalysed by S-(hydroxymethyl)glutathione dehydrogenase / alcohol dehydrogenase: KIM372_04540; acetaldehyde dehydrogenase / alcohol dehydrogenase: adh2_1 (KIM372_03450); alcohol dehydrogenase, propanol-preferring: KIM372_04340.
(2-Naphthyl)methanol => 2-Naphthaldehyde. (2-Naphthyl)methanol + NAD+ <=> 2-Naphthaldehyde + NADH + H+ (R06927, EC 1.1.1.1). Catalysed by S-(hydroxymethyl)glutathione dehydrogenase / alcohol dehydrogenase: KIM372_04540; acetaldehyde dehydrogenase / alcohol dehydrogenase: adh2_1; alcohol dehydrogenase, propanol-preferring: KIM372_04340.

This pathway is Naphthalene degradation - Bombiscardovia nodaiensis.
KEGG pathway bnk00626
Class: Metabolism > Xenobiotics biodegradation and metabolism
